Organism: Phaeoacremonium minimum UCRPA7. Proteins placed by automatic annotation (unreviewed entries).

Sub-pathway: formate from formaldehyde (glutathione route)
Step 1 of 3: S-(hydroxymethyl)glutathione synthase (EC 4.4.1.22). Genes: UCRPA7_692 (R8BXG4)
  S-(hydroxymethyl)glutathione = glutathione + formaldehyde [RHEA:22488]

Pathway: formaldehyde degradation (one-carbon metabolism) in Phaeoacremonium minimum UCRPA7.
